# Ether lipid metabolism - Leptinotarsa decemlineata (Colorado potato beetle)
KEGG pathway ldc00565
Organism: Leptinotarsa decemlineata (Colorado potato beetle) (Eukaryotes > Animals > Insects > Coleoptera)
Derived from the reference map by orthology, which does not show that the pathway is active here.
Class: Metabolism > Lipid metabolism

## Reactions
1-(1-Alkenyl)-sn-glycero-3-phosphocholine => sn-Glycero-3-phosphocholine. 1-(1-Alkenyl)-sn-glycero-3-phosphocholine + H2O <=> Aldehyde + sn-Glycero-3-phosphocholine (R02745, EC 3.3.2.2). Catalysed by alkenylglycerophosphocholine hydrolase: 111502162.
sn-Glycero-3-phosphoethanolamine => 1-(1-Alkenyl)-sn-glycero-3-phosphoethanolamine. 1-(1-Alkenyl)-sn-glycero-3-phosphoethanolamine + H2O <=> Aldehyde + sn-Glycero-3-phosphoethanolamine (R03415, EC 3.3.2.2). Catalysed by alkenylglycerophosphocholine hydrolase: 111502162.
O-1-Alk-1-enyl-2-acyl-sn-glycero-3-phosphoethanolamine => 1-(1-Alkenyl)-sn-glycero-3-phosphoethanolamine. O-1-Alk-1-enyl-2-acyl-sn-glycero-3-phosphoethanolamine + H2O <=> 1-(1-Alkenyl)-sn-glycero-3-phosphoethanolamine + Carboxylate (R07379, EC 3.1.1.4). Catalysed by secretory phospholipase A2: 111505208; calcium-independent phospholipase A2: iPLA2-VIA (111507625).
O-1-Alk-1-enyl-2-acyl-sn-glycero-3-phosphoethanolamine <=> 1-Alkenyl-2-acylglycerol. O-1-Alk-1-enyl-2-acyl-sn-glycero-3-phosphoethanolamine + CMP <=> 1-Alkenyl-2-acylglycerol + CDP-ethanolamine (R07384, EC 2.7.8.1). Catalysed by ethanolaminephosphotransferase: 111503759, bbc (111513769).
O-1-Alk-1-enyl-2-acyl-sn-glycero-3-phosphoethanolamine => 2-Acyl-1-(1-alkenyl)-sn-glycero-3-phosphate. O-1-Alk-1-enyl-2-acyl-sn-glycero-3-phosphoethanolamine + H2O <=> 2-Acyl-1-(1-alkenyl)-sn-glycero-3-phosphate + Ethanolamine (R07385, EC 3.1.4.4). Catalysed by phospholipase D1/2: 111513164, Pld (111514905); phospholipase D3/4: 111509508.
2-Acetyl-1-alkyl-sn-glycero-3-phosphocholine => 1-Organyl-2-lyso-sn-glycero-3-phosphocholine. 2-Acetyl-1-alkyl-sn-glycero-3-phosphocholine + H2O <=> 1-Organyl-2-lyso-sn-glycero-3-phosphocholine + Acetate (R04452, EC 3.1.1.47). Catalysed by platelet-activating factor acetylhydrolase: 111511328; platelet-activating factor acetylhydrolase IB subunit alpha: Lis-1 (111507463); platelet-activating factor acetylhydrolase IB subunit beta/gamma: Paf-AHalpha (111505767), 111512146.
1-Organyl-2-lyso-sn-glycero-3-phosphocholine => 2-Acetyl-1-alkyl-sn-glycero-3-phosphocholine. Acetyl-CoA + 1-Organyl-2-lyso-sn-glycero-3-phosphocholine <=> CoA + 2-Acetyl-1-alkyl-sn-glycero-3-phosphocholine (R03437, EC 2.3.1.67). Catalysed by lysophosphatidylcholine acyltransferase / lyso-PAF acetyltransferase: LPCAT (111513332).
1-Organyl-2-lyso-sn-glycero-3-phosphocholine => 1-Radyl-2-acyl-sn-glycero-3-phosphocholine. Acyl-CoA + 1-Organyl-2-lyso-sn-glycero-3-phosphocholine <=> CoA + 1-Radyl-2-acyl-sn-glycero-3-phosphocholine (R03438, EC 2.3.1.23). Catalysed by lysophosphatidylcholine acyltransferase / lyso-PAF acetyltransferase: LPCAT.
1-Radyl-2-acyl-sn-glycero-3-phosphocholine => 1-Organyl-2-lyso-sn-glycero-3-phosphocholine. 1-Radyl-2-acyl-sn-glycero-3-phosphocholine + H2O <=> 1-Organyl-2-lyso-sn-glycero-3-phosphocholine + Carboxylate (R07387, EC 3.1.1.4). Catalysed by secretory phospholipase A2: 111505208; calcium-independent phospholipase A2: iPLA2-VIA.
2-Acyl-1-alkyl-sn-glycero-3-phosphate => 1-Alkyl-2-acylglycerol. 2-Acyl-1-alkyl-sn-glycero-3-phosphate + H2O <=> 1-Alkyl-2-acylglycerol + Orthophosphate (R04162, EC 3.1.3.4). Catalysed by phospholipid phosphatase: 111507544, 111507967, 111512269, 111512271, 111512272.
1-Alkyl-2-acylglycerol => 1-Alkyl-2-acylglycerophosphoethanolamine. CDP-ethanolamine + 1-Alkyl-2-acylglycerol <=> CMP + 1-Alkyl-2-acylglycerophosphoethanolamine (R06364, EC 2.7.8.1). Catalysed by ethanolaminephosphotransferase: 111503759, bbc.
1-Alkyl-2-acylglycerophosphoethanolamine => O-1-Alk-1-enyl-2-acyl-sn-glycero-3-phosphoethanolamine. 1-Alkyl-2-acylglycerophosphoethanolamine + 2 Ferrocytochrome b5 + Oxygen + 2 H+ <=> O-1-Alk-1-enyl-2-acyl-sn-glycero-3-phosphoethanolamine + 2 Ferricytochrome b5 + 2 H2O (R04571, EC 1.14.19.77). Catalysed by plasmanylethanolamine desaturase: Kua (111509314).
Acylglycerone phosphate => O-Alkylglycerone phosphate. Acylglycerone phosphate + Long-chain alcohol <=> O-Alkylglycerone phosphate + Long-chain acid anion (R04311, EC 2.5.1.26). Catalysed by alkyldihydroxyacetonephosphate synthase: Agps (111504659).
